Organism: Populus trichocarpa
Source: MapMan bin assignment (PLAZA 5.0)

Genes assigned to this bin (1):
- LOC7481696 (protein SUPPRESSOR OF QUENCHING 1, chloroplastic)

MapMan bin: Photosynthesis > photophosphorylation > photosystem II > photosynthetic acclimation > non-photochemical quenching (NPQ) > qH-type antenna quenching > NPQ-regulatory protein (SOQ1)
Identifier: 1.1.1.5.3.2.2
Parent bin: Photosynthesis > photophosphorylation > photosystem II > photosynthetic acclimation > non-photochemical quenching (NPQ) > qH-type antenna quenching
